Organism: Enterococcus devriesei. Proteins placed by automatic annotation (unreviewed entries).

Sub-pathway: L-serine from 3-phospho-D-glycerate
Step 1 of 3: phosphoglycerate dehydrogenase (EC 1.1.1.95); 2-oxoglutarate reductase (EC 1.1.1.399). Genes: RV00_GL001996 (A0A1L8SVE4)
  (2R)-3-phosphoglycerate + NAD(+) = 3-phosphooxypyruvate + NADH + H(+) [RHEA:12641]
  (R)-2-hydroxyglutarate + NAD(+) = 2-oxoglutarate + NADH + H(+) [RHEA:49612]
Step 2 of 3: phosphoserine transaminase (EC 2.6.1.52). Genes: serC (RV00_GL001995, A0A1L8SUW6)
  O-phospho-L-serine + 2-oxoglutarate = 3-phosphooxypyruvate + L-glutamate [RHEA:14329]
  4-(phosphooxy)-L-threonine + 2-oxoglutarate = (R)-3-hydroxy-2-oxo-4-phosphooxybutanoate + L-glutamate [RHEA:16573]

Pathway: L-serine biosynthesis (amino-acid biosynthesis) in Enterococcus devriesei.
